Clusters of the STRING functional association network
Organism: Methanospirillum hungatei JF-1
Each line gives the genes, then the name.

MHUN_RS15700, MHUN_RS15705, xseB, xseA, MHUN_RS15720 -> Exodeoxyribonuclease VII complex, and AP endonuclease 2
MHUN_RS05105, MHUN_RS05110, aroD, MHUN_RS05120, MHUN_RS05125 -> PmbA/TldA metallopeptidase domain 1, and Chorismate biosynthetic process
MHUN_RS01480, MHUN_RS03570, MHUN_RS03590, MHUN_RS03595, MHUN_RS06670, MHUN_RS07635, MHUN_RS10005, MHUN_RS10010, ala, MHUN_RS10020, MHUN_RS10025, MHUN_RS10030, MHUN_RS10035, MHUN_RS12875, MHUN_RS12880, MHUN_RS13115, mfnA, dph2, MHUN_RS13640 -> Mixed, incl. Aminotransferase, class I/classII, and Response to pH
MHUN_RS01480, MHUN_RS03570, MHUN_RS03590, MHUN_RS03595, MHUN_RS06670, MHUN_RS07635, MHUN_RS12875, MHUN_RS12880, MHUN_RS13115, mfnA, dph2, MHUN_RS13640 -> Mixed, incl. Aminotransferase, class I/classII, and Response to pH
MHUN_RS01480, MHUN_RS03590, MHUN_RS03595, MHUN_RS07635, MHUN_RS12875, MHUN_RS12880, MHUN_RS13115 -> Mixed, incl. Aminotransferase, class I/classII, and Amino acid/polyamine transporter I
MHUN_RS03570, MHUN_RS06670, mfnA, dph2, MHUN_RS13640 -> Response to pH, and beta-Alanine metabolism
MHUN_RS10005, MHUN_RS10010, ala, MHUN_RS10020, MHUN_RS10025, MHUN_RS10030, MHUN_RS10035 -> Mixed, incl. IPT domain, and Beta-lactamase
MHUN_RS01765, MHUN_RS01770, Mhun_0345, MHUN_RS01780, MHUN_RS06075, ahaH, MHUN_RS06175, MHUN_RS06180, atpE1, atpC, atpF, atpA1, atpB1, atpD, MHUN_RS06835, atpD-2, atpB2, atpA2, MHUN_RS09190, atpC-2, atpE2, MHUN_RS09205, MHUN_RS09210, MHUN_RS09215, atpD-3, atpB3, atpA3, MHUN_RS09245, MHUN_RS09250, atpE3, MHUN_RS09260, MHUN_RS09265, MHUN_RS09270, MHUN_RS12550, atpD-4, atpC-3 -> Oxidative phosphorylation
MHUN_RS06075, ahaH, MHUN_RS06175, MHUN_RS06180, atpE1, atpC, atpF, atpA1, atpB1, atpD, atpD-2, atpB2, atpA2, MHUN_RS09190, atpC-2, atpE2, MHUN_RS09205, MHUN_RS09210, MHUN_RS09215, atpD-3, atpB3, atpA3, MHUN_RS09245, MHUN_RS09250, atpE3, MHUN_RS09260, MHUN_RS09265, MHUN_RS09270, atpD-4, atpC-3 -> Proton transmembrane transporter activity
ahaH, MHUN_RS06175, MHUN_RS06180, atpE1, atpC, atpF, atpA1, atpB1, atpD, atpD-2, atpB2, atpA2, MHUN_RS09190, atpC-2, atpE2, MHUN_RS09205, MHUN_RS09210, atpD-3, atpB3, atpA3, MHUN_RS09245, MHUN_RS09250, atpE3, MHUN_RS09260, MHUN_RS09265 -> Proton transmembrane transporter activity
atpD-2, atpB2, atpA2, MHUN_RS09190, atpC-2, atpE2, MHUN_RS09205, MHUN_RS09210, atpD-3, atpB3, atpA3, MHUN_RS09245, MHUN_RS09250, atpE3, MHUN_RS09260, MHUN_RS09265 -> Proton transmembrane transporter activity
atpD-3, atpB3, atpA3, atpE3, MHUN_RS09260, MHUN_RS09265 -> Proton-transporting two-sector ATPase complex
atpD-2, atpB2, atpA2, atpE2, MHUN_RS09210 -> ATP synthase alpha/beta family, nucleotide-binding domain, and V-type ATPase 116kDa subunit family
MHUN_RS06175, MHUN_RS06180, atpE1, atpC, atpF, atpA1, atpB1, atpD -> ATPase-coupled ion transmembrane transporter activity
MHUN_RS01765, MHUN_RS01770, Mhun_0345, MHUN_RS01780, MHUN_RS06835, MHUN_RS12550 -> Mixed, incl. Peptidase S9, prolyl oligopeptidase, catalytic domain, and Magnesium ion homeostasis
MHUN_RS01900, MHUN_RS01995, MHUN_RS18065, MHUN_RS02010, MHUN_RS02015, MHUN_RS02030, wecB, MHUN_RS02075, MHUN_RS02330, malQ, aglJ, MHUN_RS04370, MHUN_RS04375, glmM, glgP, MHUN_RS06555, MHUN_RS09315, MHUN_RS10970, galU, MHUN_RS10995, gmd, MHUN_RS11085, MHUN_RS11105, MHUN_RS11110, MHUN_RS11115, MHUN_RS11120, MHUN_RS12380, MHUN_RS13195, MHUN_RS13670, glmU, MHUN_RS14925, MHUN_RS14945, MHUN_RS15990, MHUN_RS16000, rfbB, rfbD, rfbC, rfbA, MHUN_RS16045, MHUN_RS16050, MHUN_RS16055, MHUN_RS16065, MHUN_RS16085, MHUN_RS16105, MHUN_RS16110, pseB, pseC, MHUN_RS16190, rffA, MHUN_RS20130, MHUN_RS17980 -> Mixed, incl. Amino sugar and nucleotide sugar metabolism, and S-layer organization
MHUN_RS01900, MHUN_RS01995, MHUN_RS18065, MHUN_RS02010, MHUN_RS02015, MHUN_RS02030, wecB, MHUN_RS02075, MHUN_RS02330, aglJ, glmM, MHUN_RS06555, MHUN_RS10970, galU, MHUN_RS10995, gmd, MHUN_RS11085, MHUN_RS11105, MHUN_RS11110, MHUN_RS11115, MHUN_RS11120, MHUN_RS12380, MHUN_RS13195, MHUN_RS13670, glmU, MHUN_RS14925, MHUN_RS14945, MHUN_RS15990, MHUN_RS16000, rfbB, rfbD, rfbC, rfbA, MHUN_RS16045, MHUN_RS16050, MHUN_RS16055, MHUN_RS16065, MHUN_RS16085, MHUN_RS16105, MHUN_RS16110, pseB, pseC, MHUN_RS16190, rffA, MHUN_RS20130, MHUN_RS17980 -> Mixed, incl. Amino sugar and nucleotide sugar metabolism, and Polyketide sugar unit biosynthesis
MHUN_RS01900, MHUN_RS01995, MHUN_RS18065, MHUN_RS02010, MHUN_RS02015, MHUN_RS02030, wecB, MHUN_RS02075, MHUN_RS02330, glmM, MHUN_RS06555, MHUN_RS10970, galU, MHUN_RS10995, gmd, MHUN_RS11085, MHUN_RS11105, MHUN_RS11110, MHUN_RS11115, MHUN_RS11120, MHUN_RS12380, MHUN_RS13670, glmU, MHUN_RS14925, MHUN_RS14945, MHUN_RS15990, MHUN_RS16000, rfbB, rfbD, rfbC, rfbA, MHUN_RS16045, MHUN_RS16050, MHUN_RS16055, MHUN_RS16065, MHUN_RS16085, pseB, pseC, MHUN_RS16190, rffA, MHUN_RS20130 -> Amino sugar and nucleotide sugar metabolism, and Polyketide sugar unit biosynthesis
MHUN_RS01900, MHUN_RS01995, MHUN_RS18065, MHUN_RS02010, wecB, MHUN_RS02330, glmM, MHUN_RS10970, galU, MHUN_RS10995, gmd, MHUN_RS11085, MHUN_RS11105, MHUN_RS11110, MHUN_RS11115, MHUN_RS11120, MHUN_RS12380, MHUN_RS13670, glmU, MHUN_RS14925, MHUN_RS14945, MHUN_RS15990, rfbB, rfbD, rfbC, rfbA, MHUN_RS16045, MHUN_RS16050, MHUN_RS16055, MHUN_RS16065, MHUN_RS16085, pseB, pseC, MHUN_RS16190, rffA -> Amino sugar and nucleotide sugar metabolism, and Polyketide sugar unit biosynthesis
MHUN_RS02330, glmM, MHUN_RS10970, galU, MHUN_RS10995, MHUN_RS11085, glmU, MHUN_RS14925, rfbB, rfbD, rfbC, rfbA, MHUN_RS16045, MHUN_RS16050, MHUN_RS16055, MHUN_RS16065, MHUN_RS16085, MHUN_RS16190, rffA -> Streptomycin biosynthesis, and NAD-dependent epimerase/dehydratase
MHUN_RS10995, rfbB, rfbD, rfbC, rfbA, MHUN_RS16045, MHUN_RS16050, MHUN_RS16055, MHUN_RS16065, MHUN_RS16190, rffA -> Polyketide sugar unit biosynthesis, and UDP-glucuronic acid decarboxylase
rfbB, rfbD, rfbC, rfbA, MHUN_RS16045, MHUN_RS16050 -> Polyketide sugar unit biosynthesis, and Mannosyltransferase ALG2
MHUN_RS02330, MHUN_RS10970, galU, MHUN_RS11085, MHUN_RS16085 -> Galactose metabolism
MHUN_RS01900, MHUN_RS01995, MHUN_RS18065, MHUN_RS02010, wecB, MHUN_RS11105, MHUN_RS11110, MHUN_RS11115, MHUN_RS11120, MHUN_RS12380, pseB, pseC -> Mixed, incl. Polysaccharide biosynthetic process, and UDP-N-acetylglucosamine 2-epimerase
wecB, MHUN_RS11105, MHUN_RS11110, MHUN_RS11115, MHUN_RS11120, pseB, pseC -> Polysaccharide biosynthetic process, and NAD binding domain of 6-phosphogluconate dehydrogenase
MHUN_RS02015, MHUN_RS02030, MHUN_RS02075, MHUN_RS06555, MHUN_RS16000, MHUN_RS20130 -> Mixed, incl. Glycosyl transferase family 2, and Glycosyl transferase 4-like
aglJ, MHUN_RS13195, MHUN_RS16105, MHUN_RS16110, MHUN_RS17980 -> Glycosyl transferase family 2, and ABC-2 transporter
malQ, MHUN_RS04370, MHUN_RS04375, glgP, MHUN_RS09315 -> Starch and sucrose metabolism
MHUN_RS01200, MHUN_RS01590, MHUN_RS08750, MHUN_RS11050, MHUN_RS11055, MHUN_RS16090 -> Alpha/Beta hydrolase fold, and Glycosyltransferase Family 4
MHUN_RS14885, MHUN_RS14895, pcm, MHUN_RS14910, MHUN_RS14915, glmS, MHUN_RS14935, MHUN_RS14940, MHUN_RS14950, MHUN_RS14955 -> Mixed, incl. Protein glycosylation, and Protein repair
MHUN_RS14915, glmS, MHUN_RS14935, MHUN_RS14940, MHUN_RS14950 -> Mixed, incl. Mannosyltransferase ALG2, and Phosphoglucosamine mutase activity
MHUN_RS10985, MHUN_RS10990, MHUN_RS16405, MHUN_RS16410, MHUN_RS16415 -> Mixed, incl. Glycosyl transferase 4-like, and EamA domain
MHUN_RS00630, MHUN_RS00635, MHUN_RS00640, MHUN_RS00645, MHUN_RS16980, MHUN_RS00660 -> Mixed, incl. Ketone catabolic process, and Flavin containing amine oxidoreductase
MHUN_RS11015, MHUN_RS11020, MHUN_RS11025, MHUN_RS11030, MHUN_RS11035 -> Mixed, incl. PglD, N-terminal, and DegT/DnrJ/EryC1/StrS aminotransferase
MHUN_RS09375, MHUN_RS16245, MHUN_RS16250, MHUN_RS16255, MHUN_RS16260 -> Mixed, incl. PglD, N-terminal, and Single-stranded DNA binding
pseF, MHUN_RS16140, pseG, MHUN_RS16150, pseI -> Mixed, incl. Formyl transferase, and Acetyltransferase (GNAT) family
MHUN_RS01955, MHUN_RS17095, wecB, MHUN_RS01970, MHUN_RS01975, MHUN_RS01980 -> Mixed, incl. PHP-associated, and ATP-grasp domain
MHUN_RS12350, MHUN_RS20060, MHUN_RS18390, MHUN_RS17700, MHUN_RS12370, MHUN_RS12375 -> Mixed, incl. Putative transposon-encoded protein (DUF2080), and Methyltransferase domain
MHUN_RS03255, cgi121, MHUN_RS14980, MHUN_RS14995, Mhun_3104, Mhun_3105, MHUN_RS16185, MHUN_RS16200, MHUN_RS16205, MHUN_RS16210, MHUN_RS16215, MHUN_RS16220, MHUN_RS16230, MHUN_RS16460, MHUN_RS16470, MHUN_RS16475, MHUN_RS16485, acpS, MHUN_RS16495, MHUN_RS16500 -> Mixed, incl. Pantothenate and CoA biosynthesis, and ACP-like superfamily
Mhun_3104, Mhun_3105, MHUN_RS16185, MHUN_RS16205, MHUN_RS16210, MHUN_RS16215, MHUN_RS16220, MHUN_RS16230, MHUN_RS16460, MHUN_RS16470, MHUN_RS16475, MHUN_RS16485, MHUN_RS16495, MHUN_RS16500 -> Mixed, incl. ACP-like superfamily, and Acyl-CoA reductase (LuxC)
